One subsystem of KBase model GCF_000196515.1, a genome-scale metabolic model of 'Nostoc azollae' 0708: 8 reactions and 6 genes.
The model file names no subsystems; reactions are grouped by the subsystem or pathway that their identifiers have in BiGG, VMH, KEGG or MetaCyc, so a group may be only a fragment of its pathway.

- LL-2,6-Diaminopimelate ⇌ meso-2,6-Diaminopimelate in the cytosol. LL-2,6-Diaminoheptanedioate 2-epimerase (EC 5.1.1.7), encoded by AAZO_RS06820.
- ATP + meso-2,6-Diaminopimelate + UDP-N-acetylmuramoyl-L-alanyl-D-glutamate → ADP + Phosphate + H+ + UDP-N-acetylmuramoyl-L-alanyl-D-gamma-glutamyl-meso-2-6-diaminopimelate in the cytosol. UDP-N-acetylmuramoyl-L-alanyl-D-glutamate:(L)-meso-2,6-diaminoheptanedioate gamma-ligase (ADP-forming) (EC 6.3.2.13), encoded by AAZO_RS19970.
- ATP + Ala-Ala + UDP-N-acetylmuramoyl-L-alanyl-D-gamma-glutamyl-meso-2-6-diaminopimelate → ADP + Phosphate + H+ + UDP-N-acetylmuramoyl-L-alanyl-D-glutamyl-6-carboxy-L-lysyl-D-alanyl- D-alanine in the cytosol. UDP-N-acetylmuramoyl-L-alanyl-D-glutamyl-meso-2,6-diaminoheptanedioate:D-alanyl-D-alanine ligase(ADP-forming) (EC 6.3.2.10, 6.3.2.15), no gene assigned.
- H+ + meso-2,6-Diaminopimelate → CO2 + L-Lysine in the cytosol. meso-2,6-diaminoheptanedioate carboxy-lyase (L-lysine-forming) (EC 4.1.1.20), encoded by AAZO_RS22600.
- L-2-Amino-6-oxopimelate → H2O + H+ + tetrahydrodipicolinate in the cytosol. rxn03012 (EC 3.5.99.-), no gene assigned.
- 2-Oxoglutarate + LL-2,6-Diaminopimelate ⇌ H2O + L-Glutamate + H+ + tetrahydrodipicolinate in the cytosol. LL-2,6-diaminoheptanedioate:2-oxoglutarate aminotransferase (EC 2.6.1.83), encoded by AAZO_RS06840.
- H2O + Acetyl-CoA + 2-Oxoglutarate → CoA + H+ + Homocitrate in the cytosol. acetyl-CoA:2-oxoglutarate C-acetyltransferase (thioester-hydrolysing, carboxymethyl forming) (EC 2.3.3.14, 4.1.3.21), encoded by AAZO_RS13300 and AAZO_RS06580.
- NADPH + H+ + Dihydrodipicolinate → NADP + tetrahydrodipicolinate in the cytosol. 2,3,4,5-Tetrahydrodipicolinate:NADP+ oxidoreductase (EC 1.3.1.26), no gene assigned.

Subsystem: Lysine biosynthesis